Carbohydrate-active enzymes of one genome, by CAZy family (locus or protein name [GenBank protein]).
Glycoside Hydrolases (GH) in 15 proteins; GlycosylTransferases (GT) in 39 proteins; Carbohydrate Esterases (CE) in 3 proteins; Carbohydrate-Binding Modules (CBM) in 5 proteins

GH3 (1): FYA71_13125 (NagZ) [QGD99167.1]
GH23 (2): FYA71_05890 [QGD97901.1]; FYA71_01045 [QGD97032.1]
GH23+CBM50+CBM50 (1): FYA71_19560 [QGE00319.1]
GH31 (1): FYA71_18960 [QGE00215.1]
GH73 (1): FYA71_14510 (FlgJ) [QGD99405.1]
GH77 (1): FYA71_07330 (MalQ) [QGD98154.1]
GH102 (1): FYA71_21130 [QGE00609.1]
GH103 (2): FYA71_16170 [QGD99693.1]; FYA71_15875 (MltB) [QGD99642.1]
GHnc (3): FYA71_09895 [QGD98588.1]; FYA71_20580 [QGE00509.1]; FYA71_14185 (MltG) [QGD99347.1]
GT1 (1): FYA71_02465 [QGD97295.1]
GT2 (5): FYA71_13420 [QGD99215.1]; FYA71_06995 [QGD98094.1]; FYA71_10300 (PgaC) [QGD98656.1]; FYA71_19495 [QGE00307.1]; FYA71_18290 [QGE00093.1]
GT4 (16): FYA71_01005 [QGD97024.1]; FYA71_04055 [QGD97576.1]; FYA71_13400 [QGD99211.1]; FYA71_01110 [QGD97045.1]; FYA71_00465 [QGD96923.1]; FYA71_00750 [QGE00869.1]; FYA71_07015 [QGD98098.1]; FYA71_21500 [QGE00677.1]; FYA71_04060 [QGD97577.1]; FYA71_00705 [QGD96969.1]; FYA71_00770 [QGD96980.1]; FYA71_13430 [QGD99217.1]; FYA71_00785 [QGD96983.1]; FYA71_13415 [QGD99214.1]; FYA71_04045 [QGD97574.1]; FYA71_04065 [QGD97578.1]
GT5 (1): FYA71_07370 (GlgA) [QGD98156.1]
GT9 (2): FYA71_13385 [QGD99208.1]; FYA71_00810 (WaaC) [QGD96988.1]
GT19 (1): FYA71_14275 (LpxB) [QGD99362.1]
GT28 (1): FYA71_19090 (MurG) [QGE00240.1]
GT30 (1): FYA71_00815 [QGD96989.1]
GT51 (4): FYA71_08960 (PbpC) [QGE00938.1]; FYA71_20010 (MtgA) [QGE00402.1]; FYA71_00380 [QGD96907.1]; FYA71_13815 [QGD99286.1]
GT104 (1): FYA71_09915 (EarP) [QGD98592.1]
GT119 (2): FYA71_19095 (FtsW) [QGE00241.1]; FYA71_20645 (RodA) [QGE00521.1]
GT121 (1): FYA71_17670 [QGD99975.1]
GTnc (3): FYA71_00745 [QGD96976.1]; FYA71_17675 [QGD99976.1]; FYA71_00680 [QGD96964.1]
CE4 (1): FYA71_03515 [QGD97480.1]
CE4+GH153 (1): FYA71_10295 (PgaB) [QGD98655.1]
CE11 (1): FYA71_19060 [QGE00234.1]
CBM48+GH13 (1): FYA71_07355 (GlgB) [QGD98155.1]
CBM50 (3): FYA71_06565 [QGD98022.1]; FYA71_00115 [QGD96856.1]; FYA71_02575 (LysM) [QGD97312.1]

The entry described above is Bordetella parapertussis H555.